EMBL GEMs Flaviramulus ichthyoenteri Th78: Murein Biosynthesis
Organism: Flaviramulus ichthyoenteri Th78
12 reactions and 7 genes.
The model file names no subsystems; reactions are grouped by the subsystem or pathway that their identifiers have in BiGG, VMH, KEGG or MetaCyc, so a group may be only a fragment of its pathway.

1. N-Acetylneuraminate pyruvate-lyase (ACNPLYS), EC 2.5.1.56
   N-Acetyl-D-mannosamine + H2O + Phosphoenolpyruvate => N-Acetylneuraminate + Phosphate  (cytosol)
   Genes: WP_034041083.1

2. Murein D,D-carboxypeptidase (murein5p3p) (periplasm) (MDDCP5pp), EC 3.4.16.4
   H2O + Two linked disacharide pentapeptide and tripeptide murein units (uncrosslinked, middle of chain) => D-Alanine + Two linked disacharide tetrapeptide and tripeptide murein units (uncrosslinked, middle of chain)  (periplasm)
   Genes: WP_034042516.1

3. Murein polymerizing transglycosylase (MPTG)
   2 Undecaprenyl-diphospho-N-acetylmuramoyl-(N-acetylglucosamine)-L-ala-D-glu-meso-2,6-diaminopimeloyl-D-ala-D-ala [cytosol] => 2 H+ [cytosol] + 2 Undecaprenyl diphosphate [cytosol] + Two linked disacharide pentapeptide murein units (uncrosslinked, middle of chain) [periplasm]
   Genes: WP_034042014.1 or WP_034042251.1 or WP_034042529.1 or WP_052143642.1

4. Murein crosslinking transpeptidase 1A:(A2pm->D-ala) (periplasm) (MCTP1App)
   Two linked disacharide pentapeptide murein units (uncrosslinked, middle of chain) => D-Alanine + Two disacharide linked murein units, pentapeptide crosslinked tetrapeptide (A2pm->D-ala) (middle of chain)  (periplasm)
   Genes: WP_034042014.1 or WP_034043467.1

5. Murein D,D-carboxypeptidase (murein5px4p) (periplasm) (MDDCP1pp), EC 3.4.16.4
   H2O + Two disacharide linked murein units, pentapeptide crosslinked tetrapeptide (A2pm->D-ala) (middle of chain) => D-Alanine + Two disacharide linked murein units, tetrapeptide corsslinked tetrapeptide (A2pm->D-ala) (middle of chain)  (periplasm)
   Genes: WP_034042516.1

6. Murein crosslinking transpeptidase 1B:(A2pm->A2pm) (periplasm) (MCTP1Bpp)
   Two linked disacharide pentapeptide murein units (uncrosslinked, middle of chain) => D-Alanyl-D-alanine + Two disacharide linked murein units, pentapeptide corsslinked tripeptide (A2pm->A2pm) (middle of chain)  (periplasm)
   Genes: WP_034042014.1 or WP_034043467.1

7. Murein L,D-carboxypeptidase (murein5px3p) (periplasm) (MLDCP3App), EC 3.4.17.13
   H2O + Two disacharide linked murein units, pentapeptide corsslinked tripeptide (A2pm->A2pm) (middle of chain) => D-Alanyl-D-alanine + Two disacharide linked murein units, tripeptide crosslinked tripeptide (A2pm->A2pm) (middle of chain)  (periplasm)

8. Murein D,D-carboxypeptidase (murein5p5p) (periplasm) (MDDCP3pp), EC 3.4.16.4
   H2O + Two linked disacharide pentapeptide murein units (uncrosslinked, middle of chain) => D-Alanine + Two linked disacharide pentapeptide and tetrapeptide murein units (uncrosslinked, middle of chain)  (periplasm)
   Genes: WP_034042516.1

9. Murein D,D-carboxypeptidase (murein5p4p) (periplasm) (MDDCP4pp), EC 3.4.16.4
   H2O + Two linked disacharide pentapeptide and tetrapeptide murein units (uncrosslinked, middle of chain) => D-Alanine + Two linked disacharide tetrapeptide murein units (uncrosslinked, middle of chain)  (periplasm)
   Genes: WP_034042516.1

10. Murein polymerizing transglycosylase 2 (three linked units) (MPTG2)
   Undecaprenyl-diphospho-N-acetylmuramoyl-(N-acetylglucosamine)-L-ala-D-glu-meso-2,6-diaminopimeloyl-D-ala-D-ala [cytosol] + Two linked disacharide pentapeptide murein units (uncrosslinked, middle of chain) [periplasm] => H+ [cytosol] + Undecaprenyl diphosphate [cytosol] + Three linked disacharide pentapeptide murein units (uncrosslinked, middle of chain) [periplasm]
   Genes: WP_034042014.1 or WP_034042529.1

11. Murein crosslinking transpeptidase 1A:(A2pm->D-ala) (periplasm) (MCTP2App)
   Three linked disacharide pentapeptide murein units (uncrosslinked, middle of chain) => 2 D-Alanine + Three disacharide linked murein units (pentapeptide crosslinked tetrapeptide (A2pm->D-ala) tetrapeptide corsslinked tetrapeptide (A2pm->D-ala)) (middle of chain)  (periplasm)
   Genes: WP_034042014.1 or WP_034043467.1

12. Murein D,D-carboxypeptidase (murein5px4px4p) (periplasm) (MDDCP2pp), EC 3.4.16.4
   H2O + Three disacharide linked murein units (pentapeptide crosslinked tetrapeptide (A2pm->D-ala) tetrapeptide corsslinked tetrapeptide (A2pm->D-ala)) (middle of chain) => D-Alanine + Three disacharide linked murein units (tetrapeptide crosslinked tetrapeptide (A2pm->D-ala) & tetrapeptide corsslinked tetrapeptide (A2pm->D-ala)) (middle of chain)  (periplasm)
   Genes: WP_034042516.1

Genes: WP_034041083.1, WP_034042014.1, WP_034043467.1, WP_034042516.1, WP_034042251.1, WP_034042529.1, WP_052143642.1